Organism: Spirodela polyrhiza
Source: MapMan bin assignment (PLAZA 5.0)

Genes assigned to this bin (5):
Spipo0G0150000, Spipo15G0027400, Spipo19G0020700, Spipo3G0023400, Spipo4G0091500

MapMan bin: Solute transport > carrier-mediated transport > BART superfamily > AEC family > auxin efflux transporter (PIN)
Identifier: 24.2.5.2.1
Parent bin: Solute transport > carrier-mediated transport > BART superfamily > AEC family
